Organism: Panicum hallii ("FIL2")

Inferred computationally, by protein orthology, from the curated rice pathway; names of forms and residue numbers follow that pathway's proteins.

Steps, following the curated links (steps without a link are placed after those that make their inputs), forming a cycle whose starting point here is arbitrary:

(1) UTP--glucose-1-phosphate uridylyltransferase
Equation: PPi + UDP-Glc -> G1P + UTP
Compartment: cytosol
Enzyme or catalyst: GQ55_2G348600, UTP:glucose-1-phosphate uridylyltransferase activity (EC 2.7.7.9)
Where:
  UDP-Glc = UDP-alpha-D-glucose(2-)
  G1P = alpha-D-glucose 1-phosphate(2-)
Follows, from another pathway: Phosphoglucomutase
Next: step 3, step 2
Leads on, in another pathway, to: Phosphoglucomutase; Sucrose-phosphate synthase; Phosphoglucomutase (plastid stroma)

(2) UDP-glucose 4-epimerase
Equation: UDP-Gal -> UDP-Glc
Compartment: cytosol
Enzyme or catalyst: UDP-glucose 4-epimerase, UDP-glucose 4-epimerase activity (EC 5.1.3.2)
Where:
  UDP-Gal = UDP-alpha-D-galactose(2-)
  UDP-glucose 4-epimerase = any of GQ55_2G329100, GQ55_2G220900, GQ55_6G168300
Next: step 3, step 1, step 4

(3) Sucrose synthase
Equation: Fru + UDP-Glc -> Suc + UDP
Compartment: cytosol
Enzyme or catalyst: sucrose synthase, sucrose synthase activity (EC 2.4.1.13)
Where:
  Fru = D-fructose
  Suc = sucrose
  sucrose synthase = any of GQ55_4G004600, GQ55_1G450500, GQ55_9G483200, GQ55_9G448800, GQ55_4G308400
Next: step 1

(4) UDP-glucose 6-dehydrogenase
Equation: UDP-Glc + H2O + 2 NAD+ -> UDP-GlcA + 2 NADH
Compartment: cytosol
Enzyme or catalyst: Homologues of UDP-glucose 6-dehydrogenase (LOC_OS12G25690.1), UDP-glucose 6-dehydrogenase activity (EC 1.1.1.22)
Where:
  UDP-GlcA = UDP-alpha-D-glucuronate(3-)
  Homologues of UDP-glucose 6-dehydrogenase (LOC_OS12G25690.1) = any of GQ55_9G078700, GQ55_6G116300
Leads on, in another pathway, to: UDP-glucuronate decarboxylase

(5) Galactokinase
Equation: ATP + Gal -> Gal1P + ADP
Compartment: cytosol
Enzyme or catalyst: GQ55_9G022100, galactokinase activity (EC 2.7.1.6)
Where:
  Gal = aldehydo-D-galactose
  Gal1P = alpha-D-galactose 1-phosphate

Participating genes (12): GQ55_1G450500, GQ55_2G220900, GQ55_2G329100, GQ55_2G348600, GQ55_4G004600, GQ55_4G308400, GQ55_6G116300, GQ55_6G168300, GQ55_9G022100, GQ55_9G078700, GQ55_9G448800, GQ55_9G483200

Pathway: Galactose degradation II
Plant Reactome R-PHA-1119452; GO: beta-D-galactose catabolic process via UDP-galactose, Leloir pathway (GO:0033499)

Parent pathway: Carbohydrate metabolism